L-threonine biosynthesis in Halostagnicola kamekurae

Class: Amino-acid biosynthesis. Proteins placed by automatic annotation (unreviewed entries).

Sub-pathway: L-threonine from L-aspartate
Step 1 of 5: aspartate kinase (EC 2.7.2.4). Genes: SAMN04488556_0318 (A0A1I6P4G7)
  L-aspartate + ATP = 4-phospho-L-aspartate + ADP [RHEA:23776]
Step 4 of 5: homoserine kinase (EC 2.7.1.39). Genes: thrB (SAMN04488556_0817, A0A1I6PW70)
  L-homoserine + ATP = O-phospho-L-homoserine + ADP + H(+) [RHEA:13985]
Step 5 of 5: threonine synthase (EC 4.2.3.1). Genes: SAMN04488556_0556 (A0A1I6PHL5)
  O-phospho-L-homoserine + H2O = L-threonine + phosphate [RHEA:10840]

Not placed at a step:
Other members. Genes: SAMN04488556_0680 (A0A1I6PNR0)
